Organism: Azospirillum palustre. Proteins placed by automatic annotation (unreviewed entries).

Member: thymidylate synthase (FAD) (EC 2.1.1.148). Genes: thyX (CRT60_26505, A0A2B8B6K8)
  dUMP + (6R)-5,10-methylene-5,6,7,8-tetrahydrofolate + NADPH + H(+) = dTMP + (6S)-5,6,7,8-tetrahydrofolate + NADP(+) [RHEA:29043]

Pathway: dTTP biosynthesis (pyrimidine metabolism) in Azospirillum palustre.
